Vesicle trafficking > Golgi-ER retrograde trafficking > vesicle tethering > COG tethering complex
Acer truncatum, MapMan bin assignment (PLAZA 5.0)

Identifier: 22.2.3.1
Parent bin: Vesicle trafficking > Golgi-ER retrograde trafficking > vesicle tethering
Child terms with annotated genes: Vesicle trafficking > Golgi-ER retrograde trafficking > vesicle tethering > COG tethering complex > component COG1 (4); Vesicle trafficking > Golgi-ER retrograde trafficking > vesicle tethering > COG tethering complex > component COG2 (1); Vesicle trafficking > Golgi-ER retrograde trafficking > vesicle tethering > COG tethering complex > component COG3 (1); Vesicle trafficking > Golgi-ER retrograde trafficking > vesicle tethering > COG tethering complex > component COG4 (1); Vesicle trafficking > Golgi-ER retrograde trafficking > vesicle tethering > COG tethering complex > component COG5 (2); Vesicle trafficking > Golgi-ER retrograde trafficking > vesicle tethering > COG tethering complex > component COG6 (1); Vesicle trafficking > Golgi-ER retrograde trafficking > vesicle tethering > COG tethering complex > component COG7 (1); Vesicle trafficking > Golgi-ER retrograde trafficking > vesicle tethering > COG tethering complex > component COG8 (1)

Vesicle trafficking > Golgi-ER retrograde trafficking > vesicle tethering > COG tethering complex > component COG1 (4):
- Atru.chr10.105
- Atru.chr10.106
- Atru.chr10.123
- Atru.chr10.124

Vesicle trafficking > Golgi-ER retrograde trafficking > vesicle tethering > COG tethering complex > component COG2 (1):
Atru.chr9.1076

Vesicle trafficking > Golgi-ER retrograde trafficking > vesicle tethering > COG tethering complex > component COG3 (1):
- Atru.chr7.1784

Vesicle trafficking > Golgi-ER retrograde trafficking > vesicle tethering > COG tethering complex > component COG4 (1):
- Atru.chr5.768

Vesicle trafficking > Golgi-ER retrograde trafficking > vesicle tethering > COG tethering complex > component COG5 (2):
Atru.BG.36.p, Atru.chr6.2063

Vesicle trafficking > Golgi-ER retrograde trafficking > vesicle tethering > COG tethering complex > component COG6 (1):
Atru.chr8.2633

Vesicle trafficking > Golgi-ER retrograde trafficking > vesicle tethering > COG tethering complex > component COG7 (1):
Atru.chr1.728

Vesicle trafficking > Golgi-ER retrograde trafficking > vesicle tethering > COG tethering complex > component COG8 (1):
- Atru.chr7.1932
